Phosphate and sulfur in Gordonia paraffinivorans NBRC 108238
Subsystem of EMBL GEMs Gordonia paraffinivorans NBRC 108238, a genome-scale metabolic model of Gordonia paraffinivorans NBRC 108238. It holds 8 reactions and 2 genes.
The model file names no subsystems; reactions are grouped by the subsystem or pathway that their identifiers have in BiGG, VMH, KEGG or MetaCyc, so a group may be only a fragment of its pathway.

1. FMN dependent monooxygenase  ethanesulfonate (FDMO1)
   O2 + Ethanesulfonate + Flavin mononucleotide reduced → Acetaldehyde + FMN + H+ + H2O + Sulfite  (cytosol)
   Genes: WP_006898704.1

2. Sulfite reductase  NADPH2 (SULR_1), EC 1.8.1.2
   4 H+ + 3 NADPH + Sulfite → 3 H2O + Hydrogen sulfide + 3 NADP+  (cytosol)
   Genes: WP_040527138.1

3. FmnRD dependent monooxygenase  methanesulfonate (FDMO_1)
   Methanesulfonate + O2 + Flavin mononucleotide reduced → Formaldehyde + FMN + H+ + H2O + Sulfite  (cytosol)
   Genes: WP_006898704.1

4. FMN dependent monooxygenase  butanesulfonate (FDMO2_1)
   O2 + Butanesulfonate + Flavin mononucleotide reduced → Butanal + FMN + H+ + H2O + Sulfite  (cytosol)
   Genes: WP_006898704.1

5. FMN dependent monooxygenase  hexanesulfonate (FDMO3_1)
   O2 + Flavin mononucleotide reduced + Hexanesulfonate → FMN + H+ + H2O + Sulfite + Hexanal  (cytosol)
   Genes: WP_006898704.1

6. FMN dependent monooxygenase  taurine (FDMO4_1)
   O2 + Taurine + Flavin mononucleotide reduced → FMN + H+ + H2O + Sulfite + Aminoacetaldehyde  (cytosol)
   Genes: WP_006898704.1

7. FMN dependent monooxygenase  sulfoacetate (FDMO5_1)
   O2 + Flavin mononucleotide reduced + Sulfoacetate → FMN + Glyoxylate + H+ + H2O + Sulfite  (cytosol)
   Genes: WP_006898704.1

8. FMN dependent monooxygenase  isethionate (FDMO6_1)
   O2 + Flavin mononucleotide reduced + Isethionate → FMN + Glycolaldehyde + H+ + H2O + Sulfite  (cytosol)
   Genes: WP_006898704.1